Organism: Cardamine hirsuta
Source: MapMan bin assignment (PLAZA 5.0)

Genes assigned to this bin (1):
- CARHR249610

MapMan bin: DNA damage response > mismatch repair (MMR) > MSH2-x mismatch repair heterodimer components > component MSH6
Identifier: 14.7.1.3
Parent bin: DNA damage response > mismatch repair (MMR) > MSH2-x mismatch repair heterodimer components
